Protein pupylation in Bailinhaonella thermotolerans

Class: Protein modification. Proteins placed by automatic annotation (unreviewed entries).

Other members. Genes: pafA (D5H75_04210, A0A3A4BKU0)
